L-methionine biosynthesis via salvage pathway in Ramlibacter humi

Class: Amino-acid biosynthesis. Proteins placed by automatic annotation (unreviewed entries).

Other members. Genes: EZ216_11380 (A0A4Z0BU50)
